Dimethylallyl diphosphate biosynthesis in Treponema pedis str. T A4

Class: Isoprenoid biosynthesis. Proteins placed by automatic annotation (unreviewed entries).

Sub-pathway: dimethylallyl diphosphate from (2E)-4-hydroxy-3-methylbutenyl diphosphate
Step 1 of 1: 4-hydroxy-3-methylbut-2-enyl diphosphate reductase (EC 1.17.7.4). Genes: ispH (TPE_2539, S6A519)
  dimethylallyl diphosphate + 2 oxidized [2Fe-2S]-[ferredoxin] + H2O = (2E)-4-hydroxy-3-methylbut-2-enyl diphosphate + 2 reduced [2Fe-2S]-[ferredoxin] + 2 H(+) [RHEA:24825]
  isopentenyl diphosphate + 2 oxidized [2Fe-2S]-[ferredoxin] + H2O = (2E)-4-hydroxy-3-methylbut-2-enyl diphosphate + 2 reduced [2Fe-2S]-[ferredoxin] + 2 H(+) [RHEA:24488]
